Clusters of the STRING functional association network
Organism: Chondrus crispus

Spliceosomal complex: R7Q3K6_CHOCR, R7Q3Z3_CHOCR, R7Q464_CHOCR, R7Q5G9_CHOCR, R7Q616_CHOCR, R7Q6M2_CHOCR, R7Q7N3_CHOCR, R7Q9H2_CHOCR, R7QBA7_CHOCR, R7QCN3_CHOCR, R7QDM5_CHOCR, R7QEF1_CHOCR, R7QEQ7_CHOCR, R7QFK3_CHOCR, R7QG20_CHOCR, R7QG63_CHOCR, R7QHF4_CHOCR, R7QIS3_CHOCR, R7QJ34_CHOCR, R7QJF5_CHOCR, R7QLB2_CHOCR, R7QLL7_CHOCR, R7QMD3_CHOCR, R7QNC0_CHOCR, R7QRZ0_CHOCR, R7QVS9_CHOCR, S0F2U2_CHOCR
Prp19 complex, and Spliceosomal complex: R7Q3Z3_CHOCR, R7Q464_CHOCR, R7Q5G9_CHOCR, R7Q616_CHOCR, R7Q6M2_CHOCR, R7Q7N3_CHOCR, R7Q9H2_CHOCR, R7QBA7_CHOCR, R7QCN3_CHOCR, R7QDM5_CHOCR, R7QEF1_CHOCR, R7QG20_CHOCR, R7QG63_CHOCR, R7QHF4_CHOCR, R7QJ34_CHOCR, R7QJF5_CHOCR, R7QLB2_CHOCR, R7QLL7_CHOCR, R7QNC0_CHOCR, R7QRZ0_CHOCR, R7QVS9_CHOCR, S0F2U2_CHOCR
Prp19 complex, and Catalytic step 2 spliceosome: R7Q3Z3_CHOCR, R7Q5G9_CHOCR, R7Q616_CHOCR, R7Q7N3_CHOCR, R7Q9H2_CHOCR, R7QBA7_CHOCR, R7QCN3_CHOCR, R7QDM5_CHOCR, R7QG63_CHOCR, R7QHF4_CHOCR, R7QJ34_CHOCR, R7QJF5_CHOCR, R7QLB2_CHOCR, R7QLL7_CHOCR, R7QNC0_CHOCR, R7QVS9_CHOCR, S0F2U2_CHOCR
Mixed, incl. Prp19 complex, and AAA domain: R7Q3Z3_CHOCR, R7Q5G9_CHOCR, R7Q616_CHOCR, R7Q7N3_CHOCR, R7Q9H2_CHOCR, R7QDM5_CHOCR, R7QG63_CHOCR, R7QHF4_CHOCR, R7QJ34_CHOCR, R7QLB2_CHOCR, S0F2U2_CHOCR
Prp19 complex, and Zinc finger: R7Q3Z3_CHOCR, R7QDM5_CHOCR, R7QG63_CHOCR, R7QHF4_CHOCR, R7QLB2_CHOCR, S0F2U2_CHOCR
Mixed, incl. Cyclophilin-type peptidyl-prolyl cis-trans isomerase, cyclophilin A-like, and Zinc finger: R7Q464_CHOCR, R7Q6M2_CHOCR, R7QEF1_CHOCR, R7QG20_CHOCR, R7QRZ0_CHOCR
PRP38 family, and Zinc finger, double-stranded RNA binding: R7Q6B4_CHOCR, R7Q9W9_CHOCR, R7QB68_CHOCR, R7QBZ5_CHOCR, R7QEX4_CHOCR, R7QUC3_CHOCR
RNA Polymerase II Transcription Termination, and ISG15 antiviral mechanism: R7Q701_CHOCR, R7Q7H7_CHOCR, R7Q7M9_CHOCR, R7Q7Q7_CHOCR, R7Q931_CHOCR, R7Q9W3_CHOCR, R7Q9Y4_CHOCR, R7QAB1_CHOCR, R7QB72_CHOCR, R7QBM6_CHOCR, R7QBY0_CHOCR, R7QCN0_CHOCR, R7QDD4_CHOCR, R7QDV5_CHOCR, R7QLX8_CHOCR, R7QNS0_CHOCR, R7QSG6_CHOCR, R7QT59_CHOCR, R7QUJ2_CHOCR, S0F2Z6_CHOCR
RNA Polymerase II Transcription Termination, and ISG15 antiviral mechanism: R7Q7H7_CHOCR, R7Q7Q7_CHOCR, R7Q931_CHOCR, R7Q9W3_CHOCR, R7Q9Y4_CHOCR, R7QAB1_CHOCR, R7QBM6_CHOCR, R7QBY0_CHOCR, R7QCN0_CHOCR, R7QDD4_CHOCR, R7QLX8_CHOCR, R7QNS0_CHOCR, R7QUJ2_CHOCR, S0F2Z6_CHOCR
THO complex, and RNA Polymerase II Transcription Termination: R7Q7Q7_CHOCR, R7QBY0_CHOCR, R7QDD4_CHOCR, R7QLX8_CHOCR, S0F2Z6_CHOCR
RNA cap binding complex, and ISG15 antiviral mechanism: R7Q7H7_CHOCR, R7Q9W3_CHOCR, R7QAB1_CHOCR, R7QBM6_CHOCR, R7QUJ2_CHOCR
Mixed, incl. Kinase inhibitor activity, and Cell death: R7Q4X6_CHOCR, R7QB07_CHOCR, R7QBG5_CHOCR, R7QBP5_CHOCR, R7QE63_CHOCR, R7QNX9_CHOCR
RNA recognition motif: R7Q2D9_CHOCR, R7Q3L3_CHOCR, R7Q5L8_CHOCR, R7Q6L6_CHOCR, R7Q7G5_CHOCR, R7QHG3_CHOCR, R7QID6_CHOCR, R7QLC4_CHOCR, R7QP11_CHOCR, R7QQ59_CHOCR, R7QRX6_CHOCR, R7QV64_CHOCR, S0F325_CHOCR, S0F379_CHOCR
RNA recognition motif: R7Q2D9_CHOCR, R7Q3L3_CHOCR, R7Q5L8_CHOCR, R7Q7G5_CHOCR, R7QQ59_CHOCR, R7QRX6_CHOCR, S0F379_CHOCR
mRNA decay by 5 to 3 exoribonuclease, and NADHX epimerase activity: R7Q1H5_CHOCR, R7Q284_CHOCR, R7Q6J9_CHOCR, R7Q7I1_CHOCR, R7QAW7_CHOCR, LSM1, R7QBD7_CHOCR, R7QGU5_CHOCR, LSM4, R7QIT8_CHOCR, R7QM21_CHOCR, LSM4-2, R7QMK3_CHOCR, R7QNE0_CHOCR, R7QNL0_CHOCR, R7QNQ8_CHOCR, R7QQI6_CHOCR, R7QQR1_CHOCR, R7QR21_CHOCR, S0F2W1_CHOCR
mRNA decay by 5 to 3 exoribonuclease, and Xrn1, helical domain: R7Q284_CHOCR, R7Q6J9_CHOCR, R7Q7I1_CHOCR, LSM1, R7QGU5_CHOCR, LSM4, R7QIT8_CHOCR, R7QM21_CHOCR, LSM4-2, R7QMK3_CHOCR, R7QNL0_CHOCR, R7QNQ8_CHOCR, R7QQI6_CHOCR, R7QR21_CHOCR, S0F2W1_CHOCR
mRNA decay by 5 to 3 exoribonuclease: R7Q284_CHOCR, LSM1, R7QGU5_CHOCR, LSM4, LSM4-2, R7QMK3_CHOCR, R7QNQ8_CHOCR, R7QQI6_CHOCR, R7QR21_CHOCR, S0F2W1_CHOCR
Lsm1-7-Pat1 complex: R7Q284_CHOCR, LSM1, R7QGU5_CHOCR, R7QMK3_CHOCR, R7QQI6_CHOCR
Mixed, incl. Eukaryotic translation initiation factor 4F complex, and TP53 regulates transcription of additional cell cycle genes whose exact role in the p53 pathway remain uncertain: R7Q285_CHOCR, R7Q761_CHOCR, R7Q841_CHOCR, R7Q8C7_CHOCR, R7Q978_CHOCR, R7Q9B9_CHOCR, R7QA60_CHOCR, R7QC33_CHOCR, R7QC36_CHOCR, R7QCP2_CHOCR, R7QCR3_CHOCR, R7QDA9_CHOCR, R7QEI6_CHOCR, R7QFI3_CHOCR, R7QFS8_CHOCR, R7QG59_CHOCR, R7QG70_CHOCR, R7QJG9_CHOCR, R7QJP0_CHOCR, R7QJQ1_CHOCR, R7QJR1_CHOCR, R7QK53_CHOCR, R7QKH1_CHOCR, R7QL30_CHOCR, R7QLL4_CHOCR, R7QM63_CHOCR, R7QML7_CHOCR, R7QMY5_CHOCR, R7QMY7_CHOCR, R7QP02_CHOCR, R7QP45_CHOCR, R7QQ64_CHOCR, R7QQT9_CHOCR, R7QQX6_CHOCR, R7QRK3_CHOCR, R7QSJ8_CHOCR, R7QSS8_CHOCR, R7QTN0_CHOCR, R7QU05_CHOCR, R7QVR3_CHOCR
Eukaryotic translation initiation factor 4F complex, and ISG15 antiviral mechanism: R7Q285_CHOCR, R7Q761_CHOCR, R7Q978_CHOCR, R7Q9B9_CHOCR, R7QA60_CHOCR, R7QC33_CHOCR, R7QCP2_CHOCR, R7QCR3_CHOCR, R7QG70_CHOCR, R7QJG9_CHOCR, R7QJP0_CHOCR, R7QJQ1_CHOCR, R7QJR1_CHOCR, R7QK53_CHOCR, R7QKH1_CHOCR, R7QL30_CHOCR, R7QM63_CHOCR, R7QML7_CHOCR, R7QMY5_CHOCR, R7QMY7_CHOCR, R7QP45_CHOCR, R7QQX6_CHOCR, R7QSJ8_CHOCR, R7QSS8_CHOCR, R7QTN0_CHOCR, R7QVR3_CHOCR
ISG15 antiviral mechanism, and Eukaryotic translation initiation factor 4F complex: R7Q285_CHOCR, R7Q761_CHOCR, R7Q9B9_CHOCR, R7QA60_CHOCR, R7QCR3_CHOCR, R7QG70_CHOCR, R7QJG9_CHOCR, R7QJP0_CHOCR, R7QJR1_CHOCR, R7QK53_CHOCR, R7QL30_CHOCR, R7QM63_CHOCR, R7QML7_CHOCR, R7QMY5_CHOCR, R7QMY7_CHOCR, R7QP45_CHOCR, R7QQX6_CHOCR, R7QSJ8_CHOCR, R7QSS8_CHOCR, R7QTN0_CHOCR, R7QVR3_CHOCR
ISG15 antiviral mechanism, and Nuclear-transcribed mRNA catabolic process, nonsense-mediated decay: R7Q285_CHOCR, R7Q761_CHOCR, R7QA60_CHOCR, R7QJG9_CHOCR, R7QJR1_CHOCR, R7QK53_CHOCR, R7QL30_CHOCR, R7QM63_CHOCR, R7QML7_CHOCR, R7QMY7_CHOCR, R7QP45_CHOCR, R7QQX6_CHOCR, R7QSJ8_CHOCR, R7QSS8_CHOCR, R7QTN0_CHOCR, R7QVR3_CHOCR
Nuclear-transcribed mRNA catabolic process, nonsense-mediated decay: R7QL30_CHOCR, R7QMY7_CHOCR, R7QSJ8_CHOCR, R7QTN0_CHOCR, R7QVR3_CHOCR
ISG15 antiviral mechanism, and MA3 domain: R7Q285_CHOCR, R7QA60_CHOCR, R7QK53_CHOCR, R7QML7_CHOCR, R7QP45_CHOCR, R7QQX6_CHOCR, R7QSS8_CHOCR
TP53 regulates transcription of additional cell cycle genes whose exact role in the p53 pathway remain uncertain: R7Q841_CHOCR, R7Q8C7_CHOCR, R7QDA9_CHOCR, R7QEI6_CHOCR, R7QFI3_CHOCR, R7QFS8_CHOCR, R7QG59_CHOCR, R7QQ64_CHOCR, R7QQT9_CHOCR, R7QRK3_CHOCR
TP53 regulates transcription of additional cell cycle genes whose exact role in the p53 pathway remain uncertain: R7Q8C7_CHOCR, R7QFI3_CHOCR, R7QQ64_CHOCR, R7QQT9_CHOCR, R7QRK3_CHOCR
Mixed, incl. mRNA 3-end processing, and DNA-templated transcription, termination: R7Q2C5_CHOCR, R7Q3R6_CHOCR, R7Q424_CHOCR, R7Q4K9_CHOCR, R7Q5H0_CHOCR, R7Q5V2_CHOCR, R7QAK9_CHOCR, R7QBY8_CHOCR, R7QC02_CHOCR, R7QCA3_CHOCR, R7QCT1_CHOCR, R7QE24_CHOCR, R7QE39_CHOCR, R7QEZ6_CHOCR, R7QHW7_CHOCR, R7QJX8_CHOCR, R7QK67_CHOCR, R7QM42_CHOCR, R7QPH3_CHOCR, R7QPX5_CHOCR, R7QQ55_CHOCR, R7QTA0_CHOCR, R7QTC4_CHOCR
mRNA 3-end processing, and Beta-Casp domain: R7Q2C5_CHOCR, R7Q3R6_CHOCR, R7Q424_CHOCR, R7Q5H0_CHOCR, R7QAK9_CHOCR, R7QCA3_CHOCR, R7QCT1_CHOCR, R7QE24_CHOCR, R7QE39_CHOCR, R7QHW7_CHOCR, R7QJX8_CHOCR, R7QK67_CHOCR, R7QM42_CHOCR, R7QPH3_CHOCR, R7QPX5_CHOCR, R7QQ55_CHOCR, R7QTC4_CHOCR
mRNA polyadenylation, and Set1C/COMPASS complex: R7Q2C5_CHOCR, R7Q5H0_CHOCR, R7QAK9_CHOCR, R7QCT1_CHOCR, R7QE24_CHOCR, R7QE39_CHOCR, R7QHW7_CHOCR, R7QK67_CHOCR, R7QM42_CHOCR, R7QPH3_CHOCR, R7QPX5_CHOCR
mRNA polyadenylation, and Zinc finger: R7Q2C5_CHOCR, R7Q5H0_CHOCR, R7QCT1_CHOCR, R7QE39_CHOCR, R7QHW7_CHOCR, R7QPX5_CHOCR
Nuclear transport, and Aldo/keto reductase family: R7Q1V5_CHOCR, R7Q5W4_CHOCR, R7Q618_CHOCR, R7Q6D2_CHOCR, R7Q7U8_CHOCR, R7Q818_CHOCR, R7Q829_CHOCR, R7Q8J9_CHOCR, R7Q8L0_CHOCR, R7Q9V9_CHOCR, R7QA75_CHOCR, R7QAC1_CHOCR, R7QAH0_CHOCR, R7QAI2_CHOCR, R7QAP6_CHOCR, R7QBD0_CHOCR, R7QBT8_CHOCR, R7QCI0_CHOCR, R7QCJ0_CHOCR, R7QE31_CHOCR, R7QEA1_CHOCR, R7QET9_CHOCR, R7QFK5_CHOCR, R7QFR8_CHOCR, R7QG02_CHOCR, R7QG45_CHOCR, R7QGK8_CHOCR, R7QGS4_CHOCR, R7QGW8_CHOCR, R7QH89_CHOCR, R7QHN8_CHOCR, R7QHY1_CHOCR, R7QIU7_CHOCR, R7QJA6_CHOCR, R7QJC6_CHOCR, R7QJH0_CHOCR, R7QK68_CHOCR, R7QK72_CHOCR, R7QK89_CHOCR, R7QKX8_CHOCR, R7QKY7_CHOCR, R7QMR7_CHOCR, R7QP53_CHOCR, R7QQU3_CHOCR, R7QQW7_CHOCR, R7QRX8_CHOCR, R7QS60_CHOCR, R7QT54_CHOCR, R7QUL4_CHOCR, S0F3P6_CHOCR
Nuclear transport, and Ran binding domain: R7Q1V5_CHOCR, R7Q5W4_CHOCR, R7Q618_CHOCR, R7Q6D2_CHOCR, R7Q7U8_CHOCR, R7Q818_CHOCR, R7Q829_CHOCR, R7Q8J9_CHOCR, R7Q8L0_CHOCR, R7Q9V9_CHOCR, R7QA75_CHOCR, R7QAC1_CHOCR, R7QAH0_CHOCR, R7QAI2_CHOCR, R7QAP6_CHOCR, R7QBD0_CHOCR, R7QBT8_CHOCR, R7QCJ0_CHOCR, R7QET9_CHOCR, R7QFR8_CHOCR, R7QG02_CHOCR, R7QG45_CHOCR, R7QGK8_CHOCR, R7QGS4_CHOCR, R7QGW8_CHOCR, R7QHN8_CHOCR, R7QHY1_CHOCR, R7QIU7_CHOCR, R7QJC6_CHOCR, R7QJH0_CHOCR, R7QK68_CHOCR, R7QK89_CHOCR, R7QKX8_CHOCR, R7QKY7_CHOCR, R7QP53_CHOCR, R7QQU3_CHOCR, R7QQW7_CHOCR, R7QRX8_CHOCR, R7QS60_CHOCR, R7QT54_CHOCR, S0F3P6_CHOCR
Nuclear pore, and Ran binding domain: R7Q5W4_CHOCR, R7Q618_CHOCR, R7Q7U8_CHOCR, R7Q818_CHOCR, R7Q8J9_CHOCR, R7Q9V9_CHOCR, R7QA75_CHOCR, R7QAC1_CHOCR, R7QAH0_CHOCR, R7QAI2_CHOCR, R7QAP6_CHOCR, R7QBD0_CHOCR, R7QET9_CHOCR, R7QFR8_CHOCR, R7QG45_CHOCR, R7QGK8_CHOCR, R7QGW8_CHOCR, R7QHN8_CHOCR, R7QIU7_CHOCR, R7QJC6_CHOCR, R7QK68_CHOCR, R7QK89_CHOCR, R7QKX8_CHOCR, R7QKY7_CHOCR, R7QP53_CHOCR, R7QRX8_CHOCR
Nuclear Envelope Breakdown, and Ran binding domain: R7Q5W4_CHOCR, R7Q618_CHOCR, R7Q818_CHOCR, R7Q8J9_CHOCR, R7Q9V9_CHOCR, R7QA75_CHOCR, R7QAH0_CHOCR, R7QAI2_CHOCR, R7QAP6_CHOCR, R7QFR8_CHOCR, R7QG45_CHOCR, R7QGW8_CHOCR, R7QHN8_CHOCR, R7QJC6_CHOCR, R7QK89_CHOCR, R7QKX8_CHOCR, R7QKY7_CHOCR, R7QP53_CHOCR, R7QRX8_CHOCR
SUMOylation of SUMOylation proteins, and Nucleoporin FG repeat: R7Q618_CHOCR, R7Q818_CHOCR, R7Q8J9_CHOCR, R7Q9V9_CHOCR, R7QA75_CHOCR, R7QAH0_CHOCR, R7QAP6_CHOCR, R7QFR8_CHOCR, R7QG45_CHOCR, R7QGW8_CHOCR, R7QHN8_CHOCR, R7QKX8_CHOCR, R7QKY7_CHOCR, R7QP53_CHOCR
SUMOylation of SUMOylation proteins: R7Q818_CHOCR, R7Q8J9_CHOCR, R7Q9V9_CHOCR, R7QA75_CHOCR, R7QG45_CHOCR, R7QKX8_CHOCR, R7QP53_CHOCR
poly(A)+ mRNA export from nucleus, and Exportin-1/5: R7QAC1_CHOCR, R7QBD0_CHOCR, R7QET9_CHOCR, R7QGK8_CHOCR, R7QK68_CHOCR
Mixed, incl. Nuclear localization sequence binding, and Cse1: R7Q1V5_CHOCR, R7Q6D2_CHOCR, R7Q829_CHOCR, R7QBT8_CHOCR, R7QCJ0_CHOCR, R7QG02_CHOCR, R7QHY1_CHOCR, R7QJH0_CHOCR, R7QQU3_CHOCR, R7QS60_CHOCR, R7QT54_CHOCR
Nuclear localization sequence binding, and Cse1: R7Q829_CHOCR, R7QBT8_CHOCR, R7QG02_CHOCR, R7QQU3_CHOCR, R7QT54_CHOCR
Aldo/keto reductase family: R7QE31_CHOCR, R7QEA1_CHOCR, R7QFK5_CHOCR, R7QH89_CHOCR, R7QUL4_CHOCR
